NAD biosynthesis in Halovivax ruber XH-70

Genome GCF_000328525.1 (Euryarchaeota); 7 of 9 orthologous groups present.

- NadB, Aspartate oxidase (COG0029; EC 1.4.3.16): HALRU_RS06095 (WP_015300527.1, 517 aa)
  L-aspartate + O2 = iminosuccinate + H2O2
- NadA, Quinolinate synthase (COG0379; EC 2.5.1.72): HALRU_RS06090 (WP_148680456.1, 377 aa)
  iminosuccinate + dihydroxyacetone phosphate = quinolinate + phosphate + 2 H2O + H(+)
- NadC, Nicotinate-nucleotide pyrophosphorylase (COG0157; EC 2.4.2.19): HALRU_RS06105 (WP_015300529.1, 273 aa)
  nicotinate beta-D-ribonucleotide + CO2 + diphosphate = quinolinate + 5-phospho-alpha-D-ribose 1-diphosphate + 2 H(+)
- PncB, Nicotinate phosphoribosyltransferase (COG1488; EC 6.3.4.21): HALRU_RS00570 (WP_015299474.1, 386 aa)
  5-phospho-alpha-D-ribose 1-diphosphate + nicotinate + ATP + H2O = nicotinate beta-D-ribonucleotide + ADP + phosphate + diphosphate
- NadE, NAD+ synthase (COG0171; EC 6.3.1.5): HALRU_RS02505 (WP_015299839.1, 264 aa)
  deamido-NAD(+) + NH4(+) + ATP = AMP + diphosphate + NAD(+) + H(+)
- NadR, Nicotinamide mononucleotide adenylyltransferase (COG1056; EC 2.7.7.1): HALRU_RS11140 (WP_015301486.1, 172 aa)
  beta-nicotinamide D-ribonucleotide + ATP + H(+) = diphosphate + NAD(+)
- PncC, Nicotinamide mononucleotide deamidase (COG1546; EC 3.5.1.42): HALRU_RS11035 (WP_015301468.1, 172 aa)
  beta-nicotinamide D-ribonucleotide + H2O = nicotinate beta-D-ribonucleotide + NH4(+)
Not found in this genome: NadD (COG1057), NadR3 (COG3172)
